MapMan bin: Photosynthesis > photophosphorylation > ATP synthase complex > peripheral CF1 subcomplex
Species: Oryza sativa Kitaake
Database: MapMan bin assignment (PLAZA 5.0)
Identifier: 1.1.9.2
Parent bin: Photosynthesis > photophosphorylation > ATP synthase complex
Child terms with annotated genes: Photosynthesis > photophosphorylation > ATP synthase complex > peripheral CF1 subcomplex > subunit alpha (2); Photosynthesis > photophosphorylation > ATP synthase complex > peripheral CF1 subcomplex > subunit beta (2); Photosynthesis > photophosphorylation > ATP synthase complex > peripheral CF1 subcomplex > subunit gamma (1); Photosynthesis > photophosphorylation > ATP synthase complex > peripheral CF1 subcomplex > subunit delta (1); Photosynthesis > photophosphorylation > ATP synthase complex > peripheral CF1 subcomplex > subunit epsilon (3)

Photosynthesis > photophosphorylation > ATP synthase complex > peripheral CF1 subcomplex > subunit alpha (2):
OsKitaake10g068300, OsKitaake10g166948

Photosynthesis > photophosphorylation > ATP synthase complex > peripheral CF1 subcomplex > subunit beta (2):
OsKitaake01g164100, OsKitaake10g067525

Photosynthesis > photophosphorylation > ATP synthase complex > peripheral CF1 subcomplex > subunit gamma (1):
OsKitaake07g159200

Photosynthesis > photophosphorylation > ATP synthase complex > peripheral CF1 subcomplex > subunit delta (1):
OsKitaake02g334900

Photosynthesis > photophosphorylation > ATP synthase complex > peripheral CF1 subcomplex > subunit epsilon (3):
OsKitaake06g013000, OsKitaake12g084800, OsKitaake12g101100
